A KEGG organism pathway
Organism: Strigops habroptila (Kakapo) (Eukaryotes > Animals > Birds > Psittaciformes)
Derived from the reference map by orthology, which does not show that the pathway is active here.

Genes
* CFTR (115604828): cystic fibrosis transmembrane conductance regulator [K05031; EC 5.6.1.6]
* ABCC8 (115607050): ATP-binding cassette sub-family C member 8 [K05032]
* ABCC9 (115605500): ATP-binding cassette sub-family C member 9 isoform X1 [K05033]
* ABCA1 (115601086): phospholipid-transporting ATPase ABCA1 isoform X1 [K05641]
* ABCA7 (115618018): LOW QUALITY PROTEIN: phospholipid-transporting ATPase ABCA7 [K05641]
* ABCA2 (115616973): ATP-binding cassette sub-family A member 2 isoform X1 [K05642]
* ABCA3 (115606088): ATP-binding cassette sub-family A member 3 isoform X1 [K05643]
* ABCA4 (115612258): retinal-specific phospholipid-transporting ATPase ABCA4 [K05644]
* ABCA12 (115608065): ATP-binding cassette sub-family A member 12 [K05646]
* ABCA13 (115604732): ATP-binding cassette sub-family A member 13 isoform X1 [K05647]
* ABCA5 (115616632): ATP-binding cassette sub-family A member 5 [K05648]
* 115616630: ATP-binding cassette sub-family A member 10-like isoform X1 [K05651]
* 115616631: ATP-binding cassette sub-family A member 9-like [K05651]
* TAP1 (115603459): antigen peptide transporter 1 [K05653; EC 7.4.2.14]
* TAP2 (115603463): antigen peptide transporter 2 [K05654; EC 7.4.2.14]
* ABCB8 (115610742): mitochondrial potassium channel ATP-binding subunit [K05655]
* ABCB9 (115614929): ATP-binding cassette sub-family B member 9 isoform X1 [K05656]
* ABCB10 (115613465): ATP-binding cassette sub-family B member 10, mitochondrial isoform X1 [K05657]
* ABCB1 (115612561): ATP-dependent translocase ABCB1 isoform X1 [K05658; EC 7.6.2.2]
* ABCB5 (115611566): ATP-binding cassette sub-family B member 5 isoform X1 [K05660]
* ABCB6 (115608277): ATP-binding cassette sub-family B member 6, mitochondrial [K05661]
* ABCB7 (115612563): ATP-binding cassette sub-family B member 7, mitochondrial isoform X1 [K05662]
* ABCB11 (115608124): bile salt export pump isoform X1 [K05664]
* ABCC1 (115606820): multidrug resistance-associated protein 1 isoform X1 [K05665; EC 7.6.2.3]
* ABCC2 (115608630): canalicular multispecific organic anion transporter 1 [K05666]
* ABCC3 (115616818): canalicular multispecific organic anion transporter 2 isoform X1 [K05667]
* ABCC5 (115612324): multidrug resistance-associated protein 5 isoform X1 [K05668]
* 115606821: multidrug resistance-associated protein 6-like isoform X1 [K05669]
* 115603945: multidrug resistance-associated protein 1-like isoform X1 [K05670]
* ABCC4 (115603803): multidrug resistance-associated protein 4 isoform X1 [K05673]
* ABCC10 (115613797): multidrug resistance-associated protein 7 isoform X1 [K05674]
* ABCD2 (115605220): ATP-binding cassette sub-family D member 2 [K05676; EC 7.6.2.4]
* ABCD3 (115612262): ATP-binding cassette sub-family D member 3 isoform X1 [K05677; EC 7.6.2.4]
* ABCD4 (115607065): ATP-binding cassette sub-family D member 4 isoform X1 [K05678; EC 7.6.2.8]
* ABCG1 (115604598): ATP-binding cassette sub-family G member 1 isoform X1 [K05679]
* ABCG4 (115616369): ATP-binding cassette sub-family G member 4 [K05680]
* 115609074: broad substrate specificity ATP-binding cassette transporter ABCG2-like isoform X1 [K05681]
* ABCG2 (115610342): broad substrate specificity ATP-binding cassette transporter ABCG2 [K05681]
* ABCG5 (115613585): ATP-binding cassette sub-family G member 5 [K05683]
* ABCG8 (115613584): ATP-binding cassette sub-family G member 8 [K05684]

The pathway described above: ABC transporters - Strigops habroptila (Kakapo)
KEGG pathway shab02010
Class: Environmental Information Processing > Membrane transport
